L-histidine degradation into L-glutamate in Bradyrhizobium huanghuaihaiense

Class: Amino-acid degradation. Proteins placed by automatic annotation (unreviewed entries).

Sub-pathway: N-formimidoyl-L-glutamate from L-histidine
Step 1 of 3: histidine ammonia-lyase (EC 4.3.1.3). Genes: hutH (IQ16_04175, A0A562RGY1)
  L-histidine = trans-urocanate + NH4(+) [RHEA:21232]
Step 2 of 3: urocanate hydratase (EC 4.2.1.49). Genes: hutU (IQ16_04174, A0A562RJ04)
  4-imidazolone-5-propanoate = trans-urocanate + H2O [RHEA:13101]
Step 3 of 3: imidazolonepropionase (EC 3.5.2.7). Genes: hutI (IQ16_04176, A0A562RGW1)
  4-imidazolone-5-propanoate + H2O = N-formimidoyl-L-glutamate [RHEA:23660]
